A KEGG organism pathway
Organism: Glutamicibacter protophormiae (Prokaryotes > Bacteria > Actinomycetota > Glutamicibacter)
Projected from a reference pathway through KEGG orthologs, so not all of it need apply to this organism.
Only part of this genome's gene assignments is listed here.

Reactions
- 3,4-Dihydroxybenzoate => 3-Carboxy-cis,cis-muconate. 3,4-Dihydroxybenzoate + Oxygen <=> 3-Carboxy-cis,cis-muconate (R01631, EC 1.13.11.3). Catalysed by protocatechuate 3,4-dioxygenase, alpha subunit: pcaG (JQN66_01985); protocatechuate 3,4-dioxygenase, beta subunit: pcaH (JQN66_01990).
- 3-Hydroxybenzoate => 3,4-Dihydroxybenzoate. 3-Hydroxybenzoate + Oxygen + NADPH + H+ <=> 3,4-Dihydroxybenzoate + NADP+ + H2O (R01628, EC 1.14.13.23). Catalysed by 3-hydroxybenzoate 4-monooxygenase: JQN66_14315.

Name of this pathway: Polycyclic aromatic hydrocarbon degradation - Glutamicibacter protophormiae
KEGG pathway gpr00624
Class: Metabolism > Xenobiotics biodegradation and metabolism
